Pathway: Carbon fixation in photosynthetic organisms - Aquirufa nivalisilvae
KEGG pathway psez00710
Organism: Aquirufa nivalisilvae (Prokaryotes > Bacteria > Bacteroidota > Aquirufa)
Genes are placed on KEGG's reference pathway by orthology. The organism may not use every step.
Class: Metabolism > Energy metabolism

Reductive pentose phosphate cycle (Calvin cycle) (module M00165, partly present):
Step 1: CO2 + D-Ribulose 1,5-bisphosphate => 3-Phospho-D-glycerate. Reaction R00024. No gene is listed for this step.
Step 2: 3-Phospho-D-glycerate => 3-Phospho-D-glyceroyl phosphate. ATP + 3-Phospho-D-glycerate <=> ADP + 3-Phospho-D-glyceroyl phosphate (R01512, EC 2.7.2.3). Catalysed by phosphoglycerate kinase: HME7025_01009.
Step 3: 3-Phospho-D-glyceroyl phosphate => D-Glyceraldehyde 3-phosphate. D-Glyceraldehyde 3-phosphate + Orthophosphate + NAD+ <=> 3-Phospho-D-glyceroyl phosphate + NADH + H+ (R01061, EC 1.2.1.12). Catalysed by glyceraldehyde 3-phosphate dehydrogenase (phosphorylating): gapA (HME7025_01612).
Step 4: D-Glyceraldehyde 3-phosphate <=> Glycerone phosphate (R01015, EC 5.3.1.1). Catalysed by triosephosphate isomerase (TIM): tpiA (HME7025_00058).
Step 5: D-Glyceraldehyde 3-phosphate + Glycerone phosphate => D-Fructose 1,6-bisphosphate. D-Fructose 1,6-bisphosphate <=> Glycerone phosphate + D-Glyceraldehyde 3-phosphate (R01068, EC 4.1.2.13). Catalysed by fructose-bisphosphate aldolase, class II: fbaA (HME7025_02438).
Step 6: D-Fructose 1,6-bisphosphate => D-Fructose 6-phosphate. Reaction R00762. No gene is listed for this step.
Step 7: D-Fructose 6-phosphate + D-Glyceraldehyde 3-phosphate <=> D-Erythrose 4-phosphate + D-Xylulose 5-phosphate (R01067, EC 2.2.1.1). Catalysed by transketolase: HME7025_01391, HME7025_01392.
Step 8: D-Erythrose 4-phosphate + Glycerone phosphate => Sedoheptulose 1,7-bisphosphate. Sedoheptulose 1,7-bisphosphate <=> Glycerone phosphate + D-Erythrose 4-phosphate (R01829, EC 4.1.2.13). Catalysed by fructose-bisphosphate aldolase, class II: fbaA.
Step 9: From the product of step 7: D-Erythrose 4-phosphate + D-Fructose 6-phosphate => Sedoheptulose 7-phosphate + D-Glyceraldehyde 3-phosphate. Sedoheptulose 7-phosphate + D-Glyceraldehyde 3-phosphate <=> D-Erythrose 4-phosphate + D-Fructose 6-phosphate (R08575, EC 2.2.1.2). Catalysed by transaldolase: talA (HME7025_01731).
Step 10: From the product of step 8: Sedoheptulose 1,7-bisphosphate => Sedoheptulose 7-phosphate. Reaction R01845. No gene is listed for this step.
Step 11: Sedoheptulose 7-phosphate + D-Glyceraldehyde 3-phosphate <=> D-Ribose 5-phosphate + D-Xylulose 5-phosphate (R01641, EC 2.2.1.1). Catalysed by transketolase: HME7025_01391, HME7025_01392.
Step 12: D-Ribose 5-phosphate <=> D-Ribulose 5-phosphate (R01056, EC 5.3.1.6). Catalysed by ribose 5-phosphate isomerase B: rpiB (HME7025_01140).
Step 13: From the product of step 11: D-Xylulose 5-phosphate => D-Ribulose 5-phosphate. D-Ribulose 5-phosphate <=> D-Xylulose 5-phosphate (R01529, EC 5.1.3.1). Catalysed by ribulose-phosphate 3-epimerase: HME7025_01450.
Step 14: D-Ribulose 5-phosphate => D-Ribulose 1,5-bisphosphate. Reaction R01523. No gene is listed for this step.

Further reactions:
- Oxaloacetate => (S)-Malate. (S)-Malate + NAD+ <=> Oxaloacetate + NADH + H+ (R00342, EC 1.1.1.37). Catalysed by malate dehydrogenase: HME7025_01280.
- (S)-Malate <=> Pyruvate + CO2. (S)-Malate + NADP+ <=> Pyruvate + CO2 + NADPH + H+ (R00216, EC 1.1.1.40). Catalysed by malate dehydrogenase (oxaloacetate-decarboxylating)(NADP+): maeB (HME7025_01109).
